Fatty acid biosynthesis in Flavobacterium endophyticum

Class: Lipid metabolism. Proteins placed by automatic annotation (unreviewed entries).

Member: enoyl-[acyl-carrier-protein] reductase (NADH) (EC 1.3.1.9); trans-2-enoyl-CoA reductase (NAD(+)) (EC 1.3.1.44). Genes: fabV (CLV94_2249, A0A495ME39)
  a 2,3-saturated acyl-[ACP] + NAD(+) = a (2E)-enoyl-[ACP] + NADH + H(+) [RHEA:10240]
  a 2,3-saturated acyl-CoA + NAD(+) = a (2E)-enoyl-CoA + NADH + H(+) [RHEA:18177]
Member: beta-ketoacyl-[acyl-carrier-protein] synthase III (EC 2.3.1.180). Genes: fabH (CLV94_0623, A0A495MJI1), fabH (CLV94_1179, A0A495MLA9)
  malonyl-[ACP] + acetyl-CoA + H(+) = 3-oxobutanoyl-[ACP] + CO2 + CoA [RHEA:12080]
Member: 3-oxoacyl-[acyl-carrier-protein] reductase (EC 1.1.1.100). Genes: CLV94_2707 (A0A495M347)
  a (3R)-hydroxyacyl-[ACP] + NADP(+) = a 3-oxoacyl-[ACP] + NADPH + H(+) [RHEA:17397]
Member: beta-ketoacyl-[acyl-carrier-protein] synthase I (EC 2.3.1.41); beta-ketoacyl-[acyl-carrier-protein] synthase II (EC 2.3.1.179). Genes: CLV94_2106 (A0A495MAT1), CLV94_1260 (A0A495MN15)
  a fatty acyl-[ACP] + malonyl-[ACP] + H(+) = a 3-oxoacyl-[ACP] + holo-[ACP] + CO2 [RHEA:22836]
  (9Z)-hexadecenoyl-[ACP] + malonyl-[ACP] + H(+) = 3-oxo-(11Z)-octadecenoyl-[ACP] + holo-[ACP] + CO2 [RHEA:55040]
Other members. Genes: CLV94_1178 (A0A495MJI3), acpP (CLV94_1259, A0A495MMA6)
